Organism: Phyllostachys edulis

Inferred computationally, by protein orthology, from the curated rice pathway; names of forms and residue numbers follow that pathway's proteins.

Steps:

Reaction 1: Expression of MPK5
Outputs: Homologues of MPK5
Location: nucleoplasm
Where:
  Homologues of MPK5 = any of MPK5 (PH01000503G0730), MPK5 (PH01000059G0730), MPK5 (PH01001631G0340), MPK5 (PH01000033G1790), MPK5 (PH01001010G0020)

Genes (5): PH01000033G1790, PH01000059G0730, PH01000503G0730, PH01001010G0020, PH01001631G0340

These steps make up the pathway: TF network involved in salinity response
Plant Reactome R-PED-9766881

Part of: Response to salinity